# Cell cycle organisation > DNA replication > initiation > GINS DNA replication fork maintenance complex > component PSF2

Organism: Oryza sativa ssp. japonica
Source: MapMan bin assignment (PLAZA 5.0)

Genes assigned to this bin (1):
- LOC4327215 (DNA replication complex GINS protein PSF2)

Identifier: 13.2.2.5.2
Parent bin: Cell cycle organisation > DNA replication > initiation > GINS DNA replication fork maintenance complex
